27 > 14 > 9 > 2
Solanum tuberosum, MapMan bin assignment (Mercator4 v7, UniTato)

Identifier: 27.14.9.2
Parent bin: 27 > 14 > 9

Genes assigned to this bin (1):
- Soltu.DM.03G037580
